MapMan bin: Protein modification > phosphorylation > CAMK kinase superfamily > SNF1-related SnRK1 kinase complex > beta-type regulatory subunit
Species: Arabidopsis thaliana
Database: MapMan bin assignment (Mercator4 X4, Ensembl Plants 39)
Identifier: 18.8.5.1.2
Parent bin: Protein modification > phosphorylation > CAMK kinase superfamily > SNF1-related SnRK1 kinase complex

Genes assigned to this bin (2):
- AT2G28060 (5'-AMP-activated protein kinase beta-2 subunit protein)
- AKINBETA1 (5'-AMP-activated protein kinase beta-2 subunit protein)
